L-arginine biosynthesis in Ligilactobacillus salivarius UCC118

Class: Amino-acid biosynthesis. Proteins placed by automatic annotation (unreviewed entries).

Sub-pathway: carbamoyl phosphate from bicarbonate
Step 1 of 1: carbamoyl-phosphate synthase (glutamine-hydrolyzing) (EC 6.3.5.5). Genes: carA (LSL_0829, Q1WTX3), carA (LSL_0192, Q1WVB0)
  hydrogencarbonate + L-glutamine + 2 ATP + H2O = carbamoyl phosphate + L-glutamate + 2 ADP + phosphate + 2 H(+) [RHEA:18633]
  L-glutamine + H2O = L-glutamate + NH4(+) [RHEA:15889]

Not placed at a step:
Other members. Genes: argR (LSL_0538, Q1WUI8), argR (LSL_0233, Q1WV69)
